One subsystem of Gut microbiome atlas model msp_1826, a genome-scale metabolic model of unclassified Barnesiellaceae (metagenomic species pangenome msp_1826): 4 reactions.
The model file names no subsystems; reactions are grouped by the subsystem or pathway that their identifiers have in BiGG, VMH, KEGG or MetaCyc, so a group may be only a fragment of its pathway.

1. myo-Inositol 1-phosphate phosphahydrolase, EC 3.1.3.25
   H2O + Inositol 1-phosphate => Phosphate + H+ + L-Inositol  (cytosol)

2. myo-Inositol 4-phosphate phosphahydrolase, EC 3.1.3.25
   H2O + Inositol 4-phosphate => Phosphate + H+ + L-Inositol  (cytosol)

3. ATP:1-Phosphatidyl-1D-myo-inositol 4-phosphotransferase, EC 2.7.1.67
   ATP + 1-Phosphatidyl-myo-inositol => ADP + Phosphatidylinositol 4-phosphate  (cytosol)

4. rxn12147, EC 3.7.1.-, 3.7.1.22
   H2O + DKDI => H+ + 5-Deoxy glucuronic acid  (cytosol)

Subsystem: Inositol phosphate metabolism